A KEGG organism pathway
Organism: Rathayibacter tanaceti (Prokaryotes > Bacteria > Actinomycetota > Rathayibacter)
Derived from the reference map by orthology, which does not show that the pathway is active here.
Only part of this genome's gene assignments is listed here.

## Reactions
- D-Xylulose <=> D-Xylulose 5-phosphate. ATP + D-Xylulose <=> ADP + D-Xylulose 5-phosphate (R01639, EC 2.7.1.17). Catalysed by xylulokinase: xylB (GSU10_03910).
- D-Glucose 1-phosphate => UDP-glucose. UTP + D-Glucose 1-phosphate <=> Diphosphate + UDP-glucose (R00289, EC 2.7.7.9). Catalysed by UTP--glucose-1-phosphate uridylyltransferase: galU (GSU10_10905).
- Xylitol => D-Xylose. Xylitol + Oxygen <=> D-Xylose + Hydrogen peroxide (R07152, EC 1.1.3.41). Catalysed by alditol oxidase: GSU10_01560.
- Pectate => 4-(4-Deoxy-alpha-D-gluc-4-enuronosyl)-D-galacturonate. Pectate <=> 4-(4-Deoxy-alpha-D-gluc-4-enuronosyl)-D-galacturonate + Pectate (R02361, EC 4.2.2.2). Catalysed by pectate lyase: GSU10_11045.
- D-Ribulose 5-phosphate <=> D-Xylulose 5-phosphate (R01529, EC 5.1.3.1). Catalysed by ribulose-phosphate 3-epimerase: rpe (GSU10_06935).
- L-Arabinose <=> L-Ribulose (R01761, EC 5.3.1.4). Catalysed by L-arabinose isomerase: araA (GSU10_01895).
- L-Ribulose 5-phosphate <=> D-Xylulose 5-phosphate (R05850, EC 5.1.3.4). Catalysed by L-ribulose-5-phosphate 4-epimerase: GSU10_01900.

The pathway described above: Pentose and glucuronate interconversions - Rathayibacter tanaceti
KEGG pathway rte00040
Class: Metabolism > Carbohydrate metabolism
